Organism: Niallia nealsonii. Proteins placed by automatic annotation (unreviewed entries).

Sub-pathway: D-fructose 6-phosphate from D-ribulose 5-phosphate and formaldehyde
Step 1 of 2: 3-hexulose-6-phosphate synthase (EC 4.1.2.43). Genes: hxlA (CWS01_11215, A0A2N0Z217)
  D-ribulose 5-phosphate + formaldehyde = D-arabino-hex-3-ulose 6-phosphate [RHEA:25201]

Pathway: formaldehyde assimilation via RuMP pathway (one-carbon metabolism) in Niallia nealsonii.
